Organism: Pantoea wallisii. Proteins placed by automatic annotation (unreviewed entries).

Sub-pathway: 1-deoxy-D-xylulose 5-phosphate from D-glyceraldehyde 3-phosphate and pyruvate
Step 1 of 1: 1-deoxy-D-xylulose-5-phosphate synthase (EC 2.2.1.7). Genes: dxs (HA48_05215, A0A1X1DCD5)
  D-glyceraldehyde 3-phosphate + pyruvate + H(+) = 1-deoxy-D-xylulose 5-phosphate + CO2 [RHEA:12605]

Pathway: 1-deoxy-D-xylulose 5-phosphate biosynthesis (metabolic intermediate biosynthesis) in Pantoea wallisii.
